Lipopolysaccharide biosynthesis in Photobacterium indicum

Class: Bacterial outer membrane biogenesis. Proteins placed by automatic annotation (unreviewed entries).

Member: 3-deoxy-8-phosphooctulonate synthase (EC 2.5.1.55). Genes: kdsA (C9J47_14160, A0A2T3L891)
  D-arabinose 5-phosphate + phosphoenolpyruvate + H2O = 3-deoxy-alpha-D-manno-2-octulosonate-8-phosphate + phosphate [RHEA:14053]
Member: Kdo2-lipid IVA acyltransferase (EC 2.3.1.241). Genes: lpxL (C9J47_06040, A0A2T3L9T7), lpxL (C9J47_00685, A0A2T3LCM3)
  an alpha-Kdo-(2->4)-alpha-Kdo-(2->6)-lipid IVA + a fatty acyl-[ACP] = an alpha-Kdo-(2->4)-alpha-Kdo-(2->6)-(acyl)-lipid IVA + holo-[ACP] [RHEA:69396]
Member: acyl-Kdo2-lipid IVA acyltransferase (EC 2.3.1.243). Genes: msbB (C9J47_16795, A0A2T3L6F8)
  an alpha-Kdo-(2->4)-alpha-Kdo-(2->6)-(acyl)-lipid IVA + a fatty acyl-[ACP] = an alpha-Kdo-(2->4)-alpha-Kdo-(2->6)-lipid A + holo-[ACP] [RHEA:69400]
